Triacylglycerol biosynthesis in Acinetobacter bohemicus

Class: Glycerolipid metabolism. Proteins placed by automatic annotation (unreviewed entries).

Member: diacylglycerol O-acyltransferase (EC 2.3.1.20). Genes: SAMN05444586_100311 (A0A1I6PYW2)
  an acyl-CoA + a 1,2-diacyl-sn-glycerol = a triacyl-sn-glycerol + CoA [RHEA:10868]
